Pathway: Ribosome - Roseimicrobium sp. ORNL1
KEGG pathway roo03010
Organism: Roseimicrobium sp. ORNL1 (Prokaryotes > Bacteria > Verrucomicrobiota > Roseimicrobium)
The steps and any description are KEGG's general ones. This genome's genes are matched to them by orthology.
Class: Genetic Information Processing > Translation

Genes:
  rpsA (G5S37_28125): 30S ribosomal protein S1 [K02945]
  rpsB (G5S37_30835): 30S ribosomal protein S2 [K02967]
  rpsC (G5S37_06480): 30S ribosomal protein S3 [K02982]
  rpsD (G5S37_20315): 30S ribosomal protein S4 [K02986]
  rpsE (G5S37_06530): 30S ribosomal protein S5 [K02988]
  rpsF (G5S37_22020): 30S ribosomal protein S6 [K02990]
  rpsG (G5S37_06430): 30S ribosomal protein S7 [K02992]
  rpsH (G5S37_06515): 30S ribosomal protein S8 [K02994]
  rpsI (G5S37_12050): 30S ribosomal protein S9 [K02996]
  rpsJ (G5S37_06440): 30S ribosomal protein S10 [K02946]
  rpsK (G5S37_20320): 30S ribosomal protein S11 [K02948]
  G5S37_06425: 30S ribosomal protein S12 [K02950]
  rpsM (G5S37_20325): 30S ribosomal protein S13 [K02952]
  rpsN (G5S37_13720): 30S ribosomal protein S14 [K02954]
  rpsO (G5S37_19545): 30S ribosomal protein S15 [K02956]
  rpsP (G5S37_09015): 30S ribosomal protein S16 [K02959]
  rpsQ (G5S37_06495): 30S ribosomal protein S17 [K02961]
  rpsR (G5S37_07310): 30S ribosomal protein S18 [K02963]
  rpsS (G5S37_06465): 30S ribosomal protein S19 [K02965]
  G5S37_01975: 30S ribosomal protein S20 [K02968]
  rpsU (G5S37_25180): 30S ribosomal protein S21 [K02970]
  G5S37_02510: 50S ribosomal protein L1 [K02863]
  rplB (G5S37_06460): 50S ribosomal protein L2 [K02886]
  rplC (G5S37_06445): 50S ribosomal protein L3 [K02906]
  rplD (G5S37_06450): 50S ribosomal protein L4 [K02926]
  rplE (G5S37_06510): 50S ribosomal protein L5 [K02931]
  rplF (G5S37_06520): 50S ribosomal protein L6 [K02933]
  rplL (G5S37_02520): 50S ribosomal protein L7/L12 [K02935]
  G5S37_19260: 50S ribosomal protein L9 [K02939]
  G5S37_02515: 50S ribosomal protein L10 [K02864]
  rplK (G5S37_02505): 50S ribosomal protein L11 [K02867]
  rplM (G5S37_12055): 50S ribosomal protein L13 [K02871]
  rplN (G5S37_06500): 50S ribosomal protein L14 [K02874]
  rplO (G5S37_06535): 50S ribosomal protein L15 [K02876]
  rplP (G5S37_06485): 50S ribosomal protein L16 [K02878]
  rplQ (G5S37_22250): 50S ribosomal protein L17 [K02879]
  G5S37_06525: 50S ribosomal protein L18 [K02881]
  rplS (G5S37_16180): 50S ribosomal protein L19 [K02884]
  rplT (G5S37_08710): 50S ribosomal protein L20 [K02887]
  rplU (G5S37_30040): 50S ribosomal protein L21 [K02888]
  rplV (G5S37_06475): 50S ribosomal protein L22 [K02890]
  rplW (G5S37_06455): 50S ribosomal protein L23 [K02892]
  G5S37_06505: 50S ribosomal protein L24 [K02895]
  G5S37_22030: 50S ribosomal protein L25 [K02897]
  rpmA (G5S37_30035): 50S ribosomal protein L27 [K02899]
  G5S37_03085: 50S ribosomal protein L28 [K02902]
  G5S37_06490: 50S ribosomal protein L29 [K02904]
  rpmE (G5S37_01065): 50S ribosomal protein L31 [K02909]
  rpmF (G5S37_17720): 50S ribosomal protein L32 [K02911]
  rpmG (G5S37_07305): 50S ribosomal protein L33 [K02913]
  rpmH (G5S37_22640): 50S ribosomal protein L34 [K02914]
  rpmI (G5S37_08715): 50S ribosomal protein L35 [K02916]
  rpmJ (G5S37_20330): 50S ribosomal protein L36 [K02919]
  G5S37_22705: 23S ribosomal RNA [K01980]
